Pathway: Fructose and mannose metabolism - Polynucleobacter paneuropaeus
KEGG pathway poh00051
Organism: Polynucleobacter paneuropaeus (Prokaryotes > Bacteria > Betaproteobacteria > Polynucleobacter)
Derived from the reference map by orthology, which does not show that the pathway is active here.
Class: Metabolism > Carbohydrate metabolism

[GDP-Man biosynthesis, Fru-6P => GDP-Man (module M01000, complete in this genome)]
Step 1: D-Fructose 6-phosphate <=> D-Mannose 6-phosphate. D-Mannose 6-phosphate <=> D-Fructose 6-phosphate (R00772, EC 5.3.1.8). Catalysed by mannose-1-phosphate guanylyltransferase / mannose-6-phosphate isomerase: DPM16_01585.
Step 2: D-Mannose 6-phosphate <=> D-Mannose 1-phosphate (R01818, EC 5.4.2.8). Catalysed by phosphomannomutase / phosphoglucomutase: DPM16_05285.
Step 3: D-Mannose 1-phosphate => GDP-mannose. GTP + D-Mannose 1-phosphate <=> Diphosphate + GDP-mannose (R00885, EC 2.7.7.13). Catalysed by mannose-1-phosphate guanylyltransferase / mannose-6-phosphate isomerase: DPM16_01585.

[GDP-L-Fuc biosynthesis, GDP-Man => GDP-L-Fuc (module M01016, complete in this genome)]
Step 1: GDP-mannose => GDP-4-dehydro-6-deoxy-D-mannose. GDP-mannose <=> GDP-4-dehydro-6-deoxy-D-mannose + H2O (R00888, EC 4.2.1.47). Catalysed by GDPmannose 4,6-dehydratase: gmd (DPM16_01590).
Step 2: GDP-4-dehydro-6-deoxy-D-mannose => GDP-L-fucose. GDP-L-fucose + NADP+ <=> GDP-4-dehydro-6-deoxy-D-mannose + NADPH + H+ (R05692, EC 1.1.1.271). Catalysed by GDP-L-fucose synthase: DPM16_01595.

[Further reactions]
- D-Fructose 1,6-bisphosphate => D-Fructose 6-phosphate. D-Fructose 1,6-bisphosphate + H2O <=> D-Fructose 6-phosphate + Orthophosphate (R00762, EC 3.1.3.11). Catalysed by fructose-1,6-bisphosphatase I: DPM16_02485.
- D-Fructose 1,6-bisphosphate <=> D-Glyceraldehyde 3-phosphate. D-Fructose 1,6-bisphosphate <=> Glycerone phosphate + D-Glyceraldehyde 3-phosphate (R01068, EC 4.1.2.13). Catalysed by fructose-bisphosphate aldolase, class II: DPM16_06945.
- D-Glyceraldehyde 3-phosphate <=> Glycerone phosphate (R01015, EC 5.3.1.1). Catalysed by triosephosphate isomerase (TIM): DPM16_05100.
- D-Fructose 1-phosphate <=> Glycerone phosphate + D-Glyceraldehyde (R02568, EC 4.1.2.13). Catalysed by fructose-bisphosphate aldolase, class II: DPM16_06945.
- D-Mannose => D-Mannose 6-phosphate. Protein N(pi)-phospho-L-histidine + D-Mannose <=> Protein histidine + D-Mannose 6-phosphate (R02630, EC 2.7.1.191). Catalysed by mannose PTS system EIIA component: DPM16_07565.

[Modules complete in this genome]
- GDP-L-Fuc biosynthesis, GDP-Man => GDP-L-Fuc (M01016)
- GDP-Man biosynthesis, Fru-6P => GDP-Man (M01000)
